Threonine biosynthesis in Candidatus Rhodoluna planktonica MWH-Dar1

Genome GCF_001854225.1 (Actinomycetota); 2 of 3 orthologous groups present.

- ThrB, Homoserine kinase (COG0083; EC 2.7.1.39): A4Z71_RS04825 (WP_070954793.1, 311 aa)
- ThrC, Threonine synthase (COG0498; EC 4.2.3.1): A4Z71_RS04830 (WP_070954794.1, 359 aa)
Not found in this genome: SrkA (COG2334)
